# Methane metabolism - Acinetobacter bereziniae
KEGG pathway aber00680
Organism: Acinetobacter bereziniae (Prokaryotes > Bacteria > other Gammaproteobacteria > Acinetobacter)
Genes are placed on KEGG's reference pathway by orthology. The organism may not use every step.
Class: Metabolism > Energy metabolism

Methane is metabolized principally by methanotrophs and methanogens in the global carbon cycle. Methanotrophs consume methane as the only source of carbon, while methanogens produce methane as a metabolic byproduct. Methylotrophs, which are microorganisms that can obtain energy for growth by oxidizing one-carbon compounds, such as methanol and methane, are situated between methanotrophs and methanogens. Methanogens can obtain energy for growth by converting a limited number of substrates to methane under anaerobic conditions. Three types of methanogenic pathways are known: CO2 to methane, methanol to methane, and acetate to methane. Methanogens use 2-mercaptoethanesulfonate (CoM; coenzyme M) as the terminal methyl carrier in methanogenesis and have four enzymes for CoM biosynthesis. Coenzyme B-Coenzyme M heterodisulfide reductase (Hdr), requiring for the final reaction steps of methanogenic pathway, is divided into two types: cytoplasmic HdrABC in most methanogens and membrane-bound HdrED in Methanosarcina species. In methanotrophs and methyltrophs methane is oxidized to form formaldehyde, which is at the diverging point for further oxidation to CO2 for energy source and assimilation for biosynthesis. There are three pathways that convert formaldehyde to C2 or C3 compounds: serine pathway, ribulose monophosphate pathway, and xylulose monophosphate pathway. The first two pathways are found in prokaryotes and the third is found in yeast. As a special case of methylotrophs, various amines can be used as carbon sources in trimethylamine metabolism.

Serine biosynthesis, glycerate-3P => serine (module M00020, complete in this genome)
1) 3-Phospho-D-glycerate => 3-Phosphonooxypyruvate. 3-Phospho-D-glycerate + NAD+ <=> 3-Phosphonooxypyruvate + NADH + H+ (R01513, EC 1.1.1.95). Catalysed by D-3-phosphoglycerate dehydrogenase / 2-oxoglutarate reductase: BSR55_14605, BSR55_19235.
2) 3-Phosphonooxypyruvate => O-Phospho-L-serine. O-Phospho-L-serine + 2-Oxoglutarate <=> 3-Phosphonooxypyruvate + L-Glutamate (R04173, EC 2.6.1.52). Catalysed by phosphoserine aminotransferase: BSR55_13715.
3) O-Phospho-L-serine => L-Serine. O-Phospho-L-serine + H2O <=> L-Serine + Orthophosphate (R00582, EC 3.1.3.3). Catalysed by phosphoserine phosphatase: BSR55_20705; phosphoserine / homoserine phosphotransferase: BSR55_15895.

Formaldehyde assimilation, serine pathway (module M00346, partly present)
1) Glycine => L-Serine. 5,10-Methylenetetrahydrofolate + Glycine + H2O <=> Tetrahydrofolate + L-Serine (R00945, EC 2.1.2.1). Catalysed by glycine hydroxymethyltransferase: glyA (BSR55_06875).
2) L-Serine => Hydroxypyruvate. Reaction R00588. No gene is listed for this step.
3) Hydroxypyruvate => D-Glycerate. D-Glycerate + NAD+ <=> Hydroxypyruvate + NADH + H+ (R01388, EC 1.1.1.29). Catalysed by glycerate dehydrogenase: BSR55_07975, BSR55_19100.
4) D-Glycerate => 2-Phospho-D-glycerate. Reaction R08572. No gene is listed for this step.
5) 2-Phospho-D-glycerate <=> Phosphoenolpyruvate. 2-Phospho-D-glycerate <=> Phosphoenolpyruvate + H2O (R00658, EC 4.2.1.11). Catalysed by enolase 1/2/3: BSR55_11490.
6) Phosphoenolpyruvate => Oxaloacetate. Orthophosphate + Oxaloacetate <=> H2O + Phosphoenolpyruvate + CO2 (R00345, EC 4.1.1.31). Catalysed by phosphoenolpyruvate carboxylase: BSR55_01180, BSR55_20960.
7) Oxaloacetate => (S)-Malate. (S)-Malate + NAD+ <=> Oxaloacetate + NADH + H+ (R00342, EC 1.1.1.37). Catalysed by malate dehydrogenase: BSR55_18490.
8) (S)-Malate => L-Malyl-CoA. Reaction R01256. No gene is listed for this step.
9) L-Malyl-CoA => Glyoxylate. Reaction R00473. No gene is listed for this step.
10) Glyoxylate => Glycine. Reaction R00588. No gene is listed for this step.

Formaldehyde assimilation, xylulose monophosphate pathway (module M00344, partly present)
1) Formaldehyde => Glycerone. Reaction R01440. No gene is listed for this step.
2) Glycerone => Glycerone phosphate. Reaction R01011. No gene is listed for this step.
3) Glycerone phosphate <=> D-Fructose 1,6-bisphosphate. D-Fructose 1,6-bisphosphate <=> Glycerone phosphate + D-Glyceraldehyde 3-phosphate (R01068, EC 4.1.2.13). Catalysed by fructose-bisphosphate aldolase, class II: BSR55_09765.
4) D-Fructose 1,6-bisphosphate => D-Fructose 6-phosphate. D-Fructose 1,6-bisphosphate + H2O <=> D-Fructose 6-phosphate + Orthophosphate (R00762, EC 3.1.3.11). Catalysed by fructose-1,6-bisphosphatase I: BSR55_13875.

Further reactions
Acetate <=> Acetyl phosphate. ATP + Acetate <=> ADP + Acetyl phosphate (R00315, EC 2.7.2.1). Catalysed by acetate kinase: BSR55_17670.
Acetyl phosphate <=> Acetyl-CoA. Acetyl-CoA + Orthophosphate <=> CoA + Acetyl phosphate (R00230, EC 2.3.1.8). Catalysed by phosphate acetyltransferase: BSR55_17675.
Acetate <=> Acetyl-CoA. ATP + Acetate + CoA <=> AMP + Diphosphate + Acetyl-CoA (R00235, EC 6.2.1.1). Catalysed by acetyl-CoA synthetase: BSR55_00655, BSR55_10900, BSR55_12745.
(2R)-3-Sulfolactate => 3-Sulfopyruvate. (2R)-3-Sulfolactate + NAD+ <=> 3-Sulfopyruvate + NADH + H+ (R07136, EC 1.1.1.37). Catalysed by malate dehydrogenase: BSR55_18490.
L-Serine => 5,10-Methylenetetrahydromethanopterin. L-Serine + 5,6,7,8-Tetrahydromethanopterin <=> 5,10-Methylenetetrahydromethanopterin + Glycine + H2O (R09099, EC 2.1.2.1). Catalysed by glycine hydroxymethyltransferase: glyA.
2-Phospho-D-glycerate <=> 3-Phospho-D-glycerate (R01518, EC 5.4.2.12). Catalysed by 2,3-bisphosphoglycerate-independent phosphoglycerate mutase: BSR55_19665.
Pyruvate => Phosphoenolpyruvate. ATP + Pyruvate + H2O <=> AMP + Phosphoenolpyruvate + Orthophosphate (R00199, EC 2.7.9.2). Catalysed by pyruvate, water dikinase: BSR55_12840.
S-(Hydroxymethyl)glutathione => S-Formylglutathione. S-(Hydroxymethyl)glutathione + NAD+ <=> S-Formylglutathione + NADH + H+ (R06983, EC 1.1.1.284). Catalysed by S-(hydroxymethyl)glutathione dehydrogenase / alcohol dehydrogenase: BSR55_10545.
S-Formylglutathione => Formate. S-Formylglutathione + H2O <=> Formate + Glutathione (R00527, EC 3.1.2.12). Catalysed by S-formylglutathione hydrolase: BSR55_17330.

Compounds on the reference map, across all species
CO2; Pyruvate; Acetyl-CoA; Acetate; Oxaloacetate; Glycine; Glyoxylate; Formate; L-Serine; Formaldehyde; Phosphoenolpyruvate; L-Tyrosine; D-Fructose 6-phosphate; Tetrahydrofolate; Glycerone phosphate; D-Glyceraldehyde 3-phosphate; Methanol; 5,10-Methylenetetrahydrofolate; (S)-Malate; Hydroxypyruvate; Glycerone; 3-Phospho-D-glycerate; D-Ribulose 5-phosphate; Methylamine; Acetyl phosphate; D-Xylulose 5-phosphate; CO; D-Glycerate; 2-Oxoadipate; D-Fructose 1,6-bisphosphate; Tyramine; Dimethylamine; Trimethylamine; Sulfoacetaldehyde; 2-Phospho-D-glycerate; Methanofuran; Coenzyme F420; Formylmethanofuran; O-Phospho-L-serine; S-Formylglutathione; N-Methyl-L-glutamate; Reduced coenzyme F420; Trimethylamine N-oxide; 5,6,7,8-Tetrahydromethanopterin; 5-Formyl-5,6,7,8-tetrahydromethanopterin; Methane; 3-Phosphonooxypyruvate; Coenzyme M; 2-(Methylthio)ethanesulfonate; 5,10-Methenyltetrahydromethanopterin; L-Malyl-CoA; 5,10-Methylenetetrahydromethanopterin; 5-Methyl-5,6,7,8-tetrahydromethanopterin; Coenzyme B; 5-Amino-6-(1-D-ribitylamino)uracil; Coenzyme M 7-mercaptoheptanoylthreonine-phosphate heterodisulfide; 3-Sulfopyruvate; D-arabino-Hex-3-ulose 6-phosphate; (2R)-O-Phospho-3-sulfolactate; (2R)-3-Sulfolactate; S-(Hydroxymethyl)glutathione; (R)-(Homo)2-citrate; 2-Oxopimelate; 2-Oxosuberate; 7-Oxoheptanoic acid; 7-Mercaptoheptanoic acid; 7-Mercaptoheptanoylthreonine; (-)-threo-Iso(homo)2-citrate; (R)-(Homo)3-citrate; (-)-threo-Iso(homo)3-citrate; 5-Methyl-H4SPT; Tetrahydrosarcinapterin; Coenzyme F420-3; Coenzyme F420-1; Coenzyme F420-0; 7,8-Didemethyl-8-hydroxy-5-deazariboflavin; (2S)-Lactyl-2-diphospho-5'-guanosine; (2S)-2-Phospholactate; cis-(Homo)2-aconitate; cis-(Homo)3-aconitate; gamma-Glutamyltyramine; (5-Formylfuran-3-yl)methyl phosphate; [5-(Aminomethyl)furan-3-yl]methyl phosphate; [5-(Aminomethyl)furan-3-yl]methyl diphosphate; (4-{4-[2-(gamma-L-Glutamylamino)ethyl]phenoxymethyl}furan-2-yl)methanamine; 5-Amino-5-(4-hydroxybenzyl)-6-(D-ribitylimino)-5,6-dihydrouracil; Dehydro coenzyme F420-0; Enolpyruvoyl-2-diphospho-5'-guanosine

Modules complete in this genome
Serine biosynthesis, glycerate-3P => serine (M00020)

Related pathways
Glycolysis / Gluconeogenesis; Pentose phosphate pathway; Glycine, serine and threonine metabolism; Lysine biosynthesis; Glyoxylate and dicarboxylate metabolism; Other carbon fixation pathways; Riboflavin metabolism; Folate biosynthesis; Nitrogen metabolism; Sulfur metabolism
